Vesicle trafficking > endocytic trafficking > ESCRT-mediated sorting > ESCRT-II complex > component VPS36
Vaccinium macrocarpon, MapMan bin assignment (PLAZA 5.0)

Identifier: 22.4.1.2.3
Parent bin: Vesicle trafficking > endocytic trafficking > ESCRT-mediated sorting > ESCRT-II complex

Genes assigned to this bin (1):
- vmacro20844
